A KEGG organism pathway
Organism: Sulfuricurvum kujiense (Prokaryotes > Bacteria > Campylobacterota > Sulfuricurvum)
The steps and any description are KEGG's general ones. This genome's genes are matched to them by orthology.
Only part of this genome's gene assignments is listed here.

## Reaction sequence 1
1) D-Glucose 1-phosphate => dTDP-glucose. dTTP + D-Glucose 1-phosphate <=> Diphosphate + dTDP-glucose (R02328, EC 2.7.7.24). Catalysed by glucose-1-phosphate thymidylyltransferase: Sulku_2121.
2) dTDP-glucose => dTDP-4-oxo-6-deoxy-D-glucose. dTDP-glucose <=> dTDP-4-oxo-6-deoxy-D-glucose + H2O (R06513, EC 4.2.1.46). Catalysed by dTDP-glucose 4,6-dehydratase: Sulku_2124.
3) dTDP-4-oxo-6-deoxy-D-glucose <=> dTDP-4-dehydro-beta-L-rhamnose (R06514, EC 5.1.3.13). Catalysed by dTDP-4-dehydrorhamnose 3,5-epimerase: Sulku_2122, Sulku_2405.
4) dTDP-4-dehydro-beta-L-rhamnose => dTDP-L-rhamnose. dTDP-L-rhamnose + NADP+ <=> dTDP-4-dehydro-beta-L-rhamnose + NADPH + H+ (R02777, EC 1.1.1.133). Catalysed by dTDP-4-dehydrorhamnose reductase: Sulku_2123.

The pathway described above: Polyketide sugar unit biosynthesis - Sulfuricurvum kujiense
KEGG pathway sku00523
Class: Metabolism > Metabolism of terpenoids and polyketides

## Modules complete in this genome
- dTDP-L-Rha biosynthesis, Glc-1P => dTDP-L-Rha (M00793)
